One subsystem of EMBL GEMs Shewanella amazonensis SB2B, a genome-scale metabolic model of Shewanella amazonensis SB2B: 23 reactions and 22 genes.
The model file names no subsystems; reactions are grouped by the subsystem or pathway that their identifiers have in BiGG, VMH, KEGG or MetaCyc, so a group may be only a fragment of its pathway.

1. Adenylosuccinate synthase, EC 6.3.4.4
   L-Aspartate + GTP + IMP → N6-(1,2-Dicarboxyethyl)-AMP + GDP + 2 H+ + Phosphate  (cytosol)
   Genes: WP_011761176.1

2. Adenylsuccinate lyase, EC 4.3.2.2
   N6-(1,2-Dicarboxyethyl)-AMP ⇌ AMP + Fumarate  (cytosol)
   Genes: WP_011760177.1

3. Adenylosuccinate lyase, EC 4.3.2.2
   (S)-2-[5-Amino-1-(5-phospho-D-ribosyl)imidazole-4-carboxamido]succinate ⇌ 5-Amino-1-(5-Phospho-D-ribosyl)imidazole-4-carboxamide + Fumarate  (cytosol)
   Genes: WP_011760177.1

4. Phosphoribosylaminoimidazolecarboxamide formyltransferase, EC 2.1.2.3
   10-Formyltetrahydrofolate + 5-Amino-1-(5-Phospho-D-ribosyl)imidazole-4-carboxamide ⇌ 5-Formamido-1-(5-phospho-D-ribosyl)imidazole-4-carboxamide + 5,6,7,8-Tetrahydrofolate  (cytosol)
   Genes: WP_011758515.1

5. IMP cyclohydrolase, EC 3.5.4.10
   H2O + IMP ⇌ 5-Formamido-1-(5-phospho-D-ribosyl)imidazole-4-carboxamide  (cytosol)
   Genes: WP_011758515.1

6. Phosphoribosylglycinamide formyltransferase, EC 2.1.2.2
   10-Formyltetrahydrofolate + N1-(5-Phospho-D-ribosyl)glycinamide ⇌ N2-Formyl-N1-(5-phospho-D-ribosyl)glycinamide + H+ + 5,6,7,8-Tetrahydrofolate  (cytosol)
   Genes: WP_011760211.1

7. Phosphoribosylformylglycinamidine synthase, EC 6.3.5.3
   ATP + N2-Formyl-N1-(5-phospho-D-ribosyl)glycinamide + L-Glutamine + H2O → ADP + 2-(Formamido)-N1-(5-phospho-D-ribosyl)acetamidine + L-Glutamate + H+ + Phosphate  (cytosol)
   Genes: WP_011760463.1

8. Phosphoribosylaminoimidazole synthase, EC 6.3.3.1
   ATP + 2-(Formamido)-N1-(5-phospho-D-ribosyl)acetamidine → ADP + 5-amino-1-(5-phospho-D-ribosyl)imidazole + 2 H+ + Phosphate  (cytosol)
   Genes: WP_011760210.1

9. Phosphoribosylaminoimidazole carboxylase, EC 6.3.4.18
   5-amino-1-(5-phospho-D-ribosyl)imidazole + ATP + Bicarbonate → 5-phosphoribosyl-5-carboxyaminoimidazole + ADP + H+ + Phosphate  (cytosol)
   Genes: WP_011759179.1

10. Phosphoribosylaminoimidazole carboxylase (mutase rxn), EC 5.4.99.18
   5-amino-1-(5-phospho-D-ribosyl)imidazole-4-carboxylate ⇌ 5-phosphoribosyl-5-carboxyaminoimidazole  (cytosol)
   Genes: WP_011759180.1

11. Aspartate carbamoyltransferase, EC 2.1.3.2
   L-Aspartate + Carbamoyl phosphate → N-Carbamoyl-L-aspartate + H+ + Phosphate  (cytosol)
   Genes: WP_011758957.1

12. Dihydroorotase, EC 3.5.2.3
   (S)-Dihydroorotate + H2O ⇌ N-Carbamoyl-L-aspartate + H+  (cytosol)
   Genes: WP_011758957.1 or WP_011760978.1

13. CTP synthase (glutamine), EC 6.3.4.2
   ATP + L-Glutamine + H2O + UTP → ADP + CTP + L-Glutamate + 2 H+ + Phosphate  (cytosol)
   Genes: WP_011759151.1

14. Dihydoorotic acid dehydrogenase (quinone8)
   (S)-Dihydroorotate + Ubiquinone-8 → Orotate + Ubiquinol-8  (cytosol)
   Genes: WP_011759708.1

15. Orotate phosphoribosyltransferase, EC 2.4.2.10
   Orotidine 5'-phosphate + Diphosphate ⇌ Orotate + 5-Phospho-alpha-D-ribose 1-diphosphate  (cytosol)
   Genes: WP_011758442.1

16. Glutamine phosphoribosyldiphosphate amidotransferase, EC 2.4.2.14
   L-Glutamine + H2O + 5-Phospho-alpha-D-ribose 1-diphosphate → L-Glutamate + Diphosphate + 5-Phospho-beta-D-ribosylamine  (cytosol)
   Genes: WP_011760259.1

17. Phosphoribosylglycinamide synthase, EC 6.3.4.13
   ATP + Glycine + 5-Phospho-beta-D-ribosylamine ⇌ ADP + N1-(5-Phospho-D-ribosyl)glycinamide + H+ + Phosphate  (cytosol)
   Genes: WP_011758514.1

18. GAR transformylase-T, EC 2.1.2.-
   ATP + Formate + N1-(5-Phospho-D-ribosyl)glycinamide → ADP + N2-Formyl-N1-(5-phospho-D-ribosyl)glycinamide + H+ + Phosphate  (cytosol)
   Genes: WP_011760915.1

19. Dihydroorotic acid (menaquinone-8)
   (S)-Dihydroorotate + Menaquinone 8 → Menaquinol 8 + Orotate  (cytosol)
   Genes: WP_011759708.1

20. IMP dehydrogenase, EC 1.1.1.205
   H2O + IMP + NAD+ → H+ + NADH + Xanthosine 5'-phosphate  (cytosol)
   Genes: WP_011759733.1 or WP_011760471.1 or WP_041409730.1

21. GMP synthase, EC 6.3.5.2
   ATP + L-Glutamine + H2O + Xanthosine 5'-phosphate → AMP + L-Glutamate + GMP + 2 H+ + Diphosphate  (cytosol)
   Genes: WP_011760470.1

22. Orotidine-5'-phosphate decarboxylase, EC 4.1.1.23
   H+ + Orotidine 5'-phosphate → CO2 + UMP  (cytosol)
   Genes: WP_011759853.1

23. Phosphoribosylaminoimidazolesuccinocarboxamide synthase, EC 6.3.2.6
   5-amino-1-(5-phospho-D-ribosyl)imidazole-4-carboxylate + L-Aspartate + ATP → (S)-2-[5-Amino-1-(5-phospho-D-ribosyl)imidazole-4-carboxamido]succinate + ADP + H+ + Phosphate  (cytosol)
   Genes: WP_011758611.1

Subsystem: Purine and Pyrimidine Biosynthesis